Organism: Caldinitratiruptor microaerophilus JCM 16183, genome GCF_025999835.1 (Clostridia); 7 of 46 orthologous groups of one pathway present.

- Cas3, CRISPR-Cas type I system-associated endonuclease/helicase Cas3 (COG1203): caldi_RS01955 (WP_264843426.1, 718 aa)
- Cas2, CRISPR/Cas system-associated endoribonuclease Cas2 (COG1343): caldi_RS01985 (WP_264843432.1, 96 aa)
- Cas4, CRISPR/Cas system-associated exonuclease Cas4, RecB family (COG1468): caldi_RS01975 (WP_264843430.1, 217 aa)
- Cas1, CRISPR-Cas system-associated integrase Cas1 (COG1518): caldi_RS01980 (WP_264843431.1, 343 aa)
- Cas5, CRISPR/Cas system-associated protein Cas5, RAMP superfamily (COG1688): caldi_RS01960 (WP_264843427.1, 215 aa)
- Cas7, CRISPR-Cas system type I effector complex subunit Cas7,  RAMP superfamily (COG3649): caldi_RS01970 (WP_264843429.1, 303 aa)
- Cas8c, CRISPR-Cas system type I-C effector complex large subunit Cas8c (COG5941): caldi_RS01965 (WP_264843428.1, 575 aa)
Not found in this genome: Csm5 (COG1332), Cmr4 (COG1336), Csm3 (COG1337), Cas10 (COG1353), Cmr1 (COG1367), Csm2 (COG1421), Csx1 (COG1517), Csm4 (COG1567), Cas6 (COG1583), Cmr6 (COG1604), Cmr3 (COG1769), Cas7 (COG1857), Cas3 (COG2254), Cmr5 (COG3337), Csa3 (COG3415), Cas9 (COG3513), Csm6 (COG4006), Cas4 (COG4343), Cas6a (COG5551), Cas10d (COG5930), Cas12a (COG5931), Cas3f (COG5932), Cas5f (COG5933), Cas6e (COG5934), Cas6f (COG5935), Cas7f (COG5936), Cas8a4 (COG5937), Cas8b1 (COG5938), Cas8b2 (COG5939), Cas8b3 (COG5940), Cas8e (COG5942), Cas8f (COG5943), Cas8g1 (COG5944), Csb1gr7 (COG5945), Csb5gr5 (COG5946), Csc1gr5 (COG5947), Csc2gr7 (COG5948), Cse2gr11 (COG5949), Csx10gr5 (COG5950)

Pathway or system: CRISPR-Cas system.
